# RNA biosynthesis > transcriptional regulation > transcription factor (PLATZ)

Organism: Setaria italica
Source: MapMan bin assignment (PLAZA 5.0)

Genes assigned to this bin (19):
Seita.7G218800, Seita.4G211200, Seita.5G173900, Seita.1G279800, Seita.1G059500, Seita.9G484400, Seita.5G187200, Seita.5G163100, Seita.1G052800, Seita.6G250600, Seita.1G053200, Seita.1G262200, Seita.9G311100, Seita.5G187400, Seita.9G373400, Seita.1G053000, Seita.9G373300, Seita.1G070800, Seita.4G184500

Identifier: 15.5.41
Parent bin: RNA biosynthesis > transcriptional regulation
